Glycine biosynthesis in Pedobacter psychrodurus

Class: Amino-acid biosynthesis. Proteins placed by automatic annotation (unreviewed entries).

Sub-pathway: glycine from L-serine
Step 1 of 1: glycine hydroxymethyltransferase (EC 2.1.2.1). Genes: glyA (EZ456_23315, A0A4R0PH25)
  (6R)-5,10-methylene-5,6,7,8-tetrahydrofolate + glycine + H2O = (6S)-5,6,7,8-tetrahydrofolate + L-serine [RHEA:15481]
